Carnitine metabolism in Streptomyces venezuelae

Class: Amine and polyamine metabolism. Proteins placed by automatic annotation (unreviewed entries).

Member: carnitine 3-dehydrogenase (EC 1.1.1.108). Genes: DEJ47_32610 (A0A5P2BQ97)
  carnitine + NAD(+) = 3-dehydrocarnitine + NADH + H(+) [RHEA:19265]
